Clusters of the STRING functional association network
Organism: Sclerotinia sclerotiorum 1980 UF-70

Mixed, incl. Protein furry/Tao3/Mor2, and Septum digestion after cytokinesis: SS1G_01194, SS1G_01266, SS1G_08599, SS1G_08600, SS1G_09988, SS1G_10758, SS1G_11942, SS1G_12847, SS1G_12848, SS1G_13520
Apoptotic execution phase, and Protein localization to cell cortex: SS1G_01266, SS1G_10758, SS1G_12847, SS1G_12848, SS1G_13520
Mixed, incl. Adaptation of signaling pathway, and Mob1/phocein family: SS1G_02036, SS1G_02162, SS1G_04192, SS1G_09103, SS1G_09973
Mixed, incl. Regulation of cytokinesis, and Protein kinase, C-terminal: SS1G_00049, SS1G_00098, SS1G_00874, SS1G_02075, SS1G_02471, SS1G_03713, SS1G_04572, SS1G_05114, SS1G_05366, SS1G_10114, SS1G_14225
Mixed, incl. Positive regulation of cytokinesis, and Bfa1-Bub2 complex: SS1G_00049, SS1G_02471, SS1G_03713, SS1G_05114, SS1G_05366, SS1G_14225
Mixed, incl. MTOR signalling, and TOR complex: SS1G_00107, SS1G_00189, SS1G_00210, SS1G_00568, SS1G_00591, SS1G_02002, SS1G_02069, SS1G_02271, SS1G_02282, SS1G_02962, SS1G_03234, SS1G_03235, SS1G_03525, SS1G_04199, SS1G_04288, SS1G_05061, SS1G_05148, SS1G_05235, SS1G_05858, SS1G_06034, SS1G_06441, SS1G_06632, SS1G_07330, SS1G_07909, SS1G_08047, SS1G_08191, SS1G_08192, SS1G_08244, SS1G_08403, SS1G_09434, SS1G_09489, SS1G_09616, SS1G_09797, SS1G_09880, SS1G_10425, SS1G_10426, SS1G_10535, SS1G_10834, SS1G_10932, SS1G_11882, sds23, SS1G_12617, SS1G_12947, SS1G_13528, SS1G_13565, SS1G_13580, SS1G_14026, SS1G_14455
Mixed, incl. TOR complex, and Regulation of TOR signaling: SS1G_00107, SS1G_00189, SS1G_00568, SS1G_02002, SS1G_02069, SS1G_02271, SS1G_02282, SS1G_02962, SS1G_03525, SS1G_05061, SS1G_05148, SS1G_05858, SS1G_06034, SS1G_06441, SS1G_06632, SS1G_07330, SS1G_07909, SS1G_08191, SS1G_08192, SS1G_08244, SS1G_09434, SS1G_09489, SS1G_10834, SS1G_11882, SS1G_12617, SS1G_12947, SS1G_13528, SS1G_13565, SS1G_13580, SS1G_14026, SS1G_14455
TOR complex, and Regulation of TOR signaling: SS1G_00107, SS1G_00189, SS1G_00568, SS1G_02002, SS1G_02282, SS1G_02962, SS1G_05148, SS1G_05858, SS1G_06034, SS1G_06632, SS1G_07330, SS1G_07909, SS1G_08191, SS1G_08192, SS1G_08244, SS1G_09434, SS1G_09489, SS1G_10834, SS1G_11882, SS1G_12617, SS1G_12947, SS1G_13565, SS1G_13580
Regulation of TOR signaling, and TORC1 complex: SS1G_00189, SS1G_00568, SS1G_02002, SS1G_05148, SS1G_05858, SS1G_06034, SS1G_06632, SS1G_07330, SS1G_08244, SS1G_09434, SS1G_09489, SS1G_12617, SS1G_12947
Response to amino acid: SS1G_02002, SS1G_09434, SS1G_09489, SS1G_12617, SS1G_12947
